# Protein homeostasis > protein quality control > ER Quality Control (ERQC) machinery > BiP chaperone system > ERdj3B-BiP-SDF2 chaperone complex > component SDF2

Organism: Capsicum annuum
Source: MapMan bin assignment (PLAZA 5.0)

Genes assigned to this bin (1):
- CAN.G407.57

Identifier: 19.1.1.2.1.3
Parent bin: Protein homeostasis > protein quality control > ER Quality Control (ERQC) machinery > BiP chaperone system > ERdj3B-BiP-SDF2 chaperone complex
